Organism: Oryza sativa ssp. indica
Source: MapMan bin assignment (PLAZA 5.0)

Protein factor (1):
OsR498G1019028300.01

SiRNA-binding factor (1):
OsR498G0409279300.01

MapMan bin: Chromatin organisation > DNA methylation > RNA-directed DNA methylation (RdDM) pathway > non-canonical RdDM pathway
Identifier: 12.5.1.15
Parent bin: Chromatin organisation > DNA methylation > RNA-directed DNA methylation (RdDM) pathway
Child terms with annotated genes: Chromatin organisation > DNA methylation > RNA-directed DNA methylation (RdDM) pathway > non-canonical RdDM pathway > protein factor (NERD) (1); Chromatin organisation > DNA methylation > RNA-directed DNA methylation (RdDM) pathway > non-canonical RdDM pathway > siRNA-binding factor (AGO2) (1)
